Response to iron deficiency

Organism: Malus domestica
Source: Plant Reactome R-MDO-9025714

Inferred computationally, by protein orthology, from the curated rice pathway; names of forms and residue numbers follow that pathway's proteins.

Parent pathway: Inorganic nutrients metabolism
Child pathways:
- Mugineic acid biosynthesis (followed by: Iron uptake and transport in root vascular system)
- Iron uptake and transport in root vascular system

Participating genes (sub-pathways included) (11): LOC103409146, LOC103426242, LOC103428417, LOC103433868, LOC103437421, LOC103444222, LOC103452560, MD02G0223100, MD07G0247700, MD09G0249900, MD14G0137500